A KEGG organism pathway
Organism: Streptococcus agalactiae NEM316 (serotype III) (Prokaryotes > Bacteria > Bacilli > Streptococcus)
Projected from a reference pathway through KEGG orthologs, so not all of it need apply to this organism.

Reactions
  L-Glutamate => L-Glutamyl 5-phosphate. ATP + L-Glutamate <=> ADP + L-Glutamyl 5-phosphate (R00239, EC 2.7.2.11). Catalysed by glutamate 5-kinase: proB.
  L-Glutamyl 5-phosphate => L-Glutamate 5-semialdehyde. L-Glutamate 5-semialdehyde + Orthophosphate + NADP+ <=> L-Glutamyl 5-phosphate + NADPH + H+ (R03313, EC 1.2.1.41). Catalysed by glutamate-5-semialdehyde dehydrogenase: proA.

Compounds on the reference map, across all species
CoA; L-Glutamate; Malonyl-CoA; L-Cysteine; L-Proline; Pantetheine; Pantetheine 4'-phosphate; L-Glutamate 5-semialdehyde; L-Glutamyl 5-phosphate; (S)-1-Pyrroline-5-carboxylate; Thienamycin; (5R)-Carbapen-2-em-3-carboxylate; Epithienamycin E; (2S,5S)-trans-Carboxymethylproline; (3S,5S)-Carbapenam-3-carboxylic acid; 8-Dehydroxythienamycin; Northienamycin; OA-6129 B1; OA-6129 B2; N-Acetylthienamycin; Epithienamycin F; OA-6129 A; OA-6129 C; MM 4550; Deacetylepithienamycin F; C20817; C20818; C20819; 2,3-Dihydrothienamycin; C20821; C20822; C20823

Name of this pathway: Carbapenem biosynthesis - Streptococcus agalactiae NEM316 (serotype III)
KEGG pathway san00332
Class: Metabolism > Biosynthesis of other secondary metabolites

Carbapenems are broad-spectrum beta-lactam antibiotics, which are often considered as the antibiotics of last resort. A naturally occurring carbapenem, thienamycin, was first discovered in Streptomyces cattleya. This diagram shows how a simple carbapenem, carbapenem-3-carboxylate, is synthesized from malonyl-CoA and pyrroline-5-carboxylate. For structurally complex carbapenems, such as thienamycin, olivanic acid, epi-thienamycin and carbapenems of the OA-6129 group, uncertainty remains about the mechanism and timing for the inversion of the C-5 carbapenam bridgehead, the desaturation of the C-2/C-3 bond and the attachment of the C-2 and C-6 side chains.

Related pathways
  Arginine and proline metabolism
